Vitamin B6 metabolism - Sphingomonas daechungensis
KEGG pathway sdh00750
Organism: Sphingomonas daechungensis (Prokaryotes > Bacteria > Alphaproteobacteria > Sphingomonas)
Projected from a reference pathway through KEGG orthologs, so not all of it need apply to this organism.
Only part of this genome's gene assignments is listed here.
Class: Metabolism > Metabolism of cofactors and vitamins

Reactions
  O-Phospho-4-hydroxy-L-threonine => 2-Amino-3-oxo-4-phosphonooxybutyrate. O-Phospho-4-hydroxy-L-threonine + NAD+ <=> 2-Amino-3-oxo-4-phosphonooxybutyrate + NADH + H+ (R05681, EC 1.1.1.262). Catalysed by 4-hydroxythreonine-4-phosphate dehydrogenase: pdxA (H9L15_09615).
  2-Amino-3-oxo-4-phosphonooxybutyrate => 3-Amino-2-oxopropyl phosphate. 2-Amino-3-oxo-4-phosphonooxybutyrate <=> 3-Amino-2-oxopropyl phosphate + CO2 (R07406, EC 1.1.1.262). Catalysed by 4-hydroxythreonine-4-phosphate dehydrogenase: pdxA.
  3-Amino-2-oxopropyl phosphate => Pyridoxine phosphate. 3-Amino-2-oxopropyl phosphate + 1-Deoxy-D-xylulose 5-phosphate <=> Pyridoxine phosphate + Orthophosphate + 2 H2O (R05838, EC 2.6.99.2). Catalysed by pyridoxine 5-phosphate synthase: H9L15_05255.
  O-Phospho-4-hydroxy-L-threonine => 4-Hydroxy-L-threonine. O-Phospho-4-hydroxy-L-threonine + H2O <=> 4-Hydroxy-L-threonine + Orthophosphate (R05086, EC 4.2.3.1). Catalysed by threonine synthase: thrC (H9L15_01010).
